Organism: Paraburkholderia dinghuensis. Proteins placed by automatic annotation (unreviewed entries).

Other members. Genes: cobA (D1Y85_18630, A0A3N6MRN8), cobA (D1Y85_05205, A0A3N6Q7X2)

Pathway: siroheme biosynthesis (porphyrin-containing compound metabolism) in Paraburkholderia dinghuensis.
